# Acarbose and validamycin biosynthesis - Polaribacter vadi
KEGG pathway pob00525
Organism: Polaribacter vadi (Prokaryotes > Bacteria > Bacteroidota > Polaribacter)
Genes are placed on KEGG's reference pathway by orthology. The organism may not use every step.
Class: Metabolism > Biosynthesis of other secondary metabolites

[Reactions]
  D-Glucose 1-phosphate => dTDP-glucose. dTTP + D-Glucose 1-phosphate <=> Diphosphate + dTDP-glucose (R02328, EC 2.7.7.24). Catalysed by glucose-1-phosphate thymidylyltransferase: LPB03_08380, LPB03_08465.
  dTDP-glucose => dTDP-4-oxo-6-deoxy-D-glucose. dTDP-glucose <=> dTDP-4-oxo-6-deoxy-D-glucose + H2O (R06513, EC 4.2.1.46). Catalysed by dTDP-glucose 4,6-dehydratase: LPB03_08470.
